Organism: Hordeum vulgare
Source: MapMan bin assignment (PLAZA 5.0)

Genes assigned to this bin (6):
Horvu_MOREX_1H01G372500, Horvu_MOREX_3H01G536500, Horvu_MOREX_3H01G536600, Horvu_MOREX_4H01G324700, Horvu_MOREX_4H01G320800, Horvu_MOREX_2H01G124400

MapMan bin: Carbohydrate metabolism > nucleotide sugar biosynthesis > UDP-D-xylose biosynthesis > UDP-D-glucuronic acid decarboxylase
Identifier: 3.13.5.1
Parent bin: Carbohydrate metabolism > nucleotide sugar biosynthesis > UDP-D-xylose biosynthesis
